Sulfoquinovose metabolism - Thermobifida fusca
KEGG pathway tfu00566
Organism: Thermobifida fusca (Prokaryotes > Bacteria > Actinomycetota > Thermobifida)
Genes are placed on KEGG's reference pathway by orthology. The organism may not use every step.

## Reactions
- 6-Sulfo-beta-D-quinovose <=> 6-Deoxy-6-sulfo-D-fructose (R10765, EC 5.3.1.31). Catalysed by sulfoquinovose isomerase: Tfu_1736.
- (2R)-3-Sulfolactate <=> 3-Sulfopyruvate. (2R)-3-Sulfolactate + NAD+ <=> 3-Sulfopyruvate + NADH + H+ (R07136, EC 1.1.1.37). Catalysed by malate dehydrogenase: Tfu_0092.
